L-methionine biosynthesis via salvage pathway in Paenibacillus apii

Class: Amino-acid biosynthesis. Proteins placed by automatic annotation (unreviewed entries).

Other members. Genes: G5B47_09265 (A0A6M1PHA2), mtnN (G5B47_12405, A0A6M1PJ39), G5B47_13070 (A0A6M1PLM1)
